Organism: Gossypium hirsutum
Source: MapMan bin assignment (PLAZA 5.0)

Component DDR (9):
Gohir.D12G177500, Gohir.A12G174800, Gohir.A12G265700, Gohir.A05G049300, Gohir.D12G265900, Gohir.D07G075800, Gohir.D12G265833, Gohir.D05G051200, Gohir.A07G071300

Component DDW (2):
Gohir.A05G376400, Gohir.D04G039600

MapMan bin: Chromatin organisation > nucleosome remodeling > ISWI chromatin remodeling complexes > ISWI-CDD complex
Identifier: 12.4.2.4
Parent bin: Chromatin organisation > nucleosome remodeling > ISWI chromatin remodeling complexes
Child terms with annotated genes: Chromatin organisation > nucleosome remodeling > ISWI chromatin remodeling complexes > ISWI-CDD complex > component DDR (9); Chromatin organisation > nucleosome remodeling > ISWI chromatin remodeling complexes > ISWI-CDD complex > component DDW (2)
